Organism: Danio rerio

Inferred computationally, by protein orthology, from the curated human pathway; names of forms and residue numbers follow that pathway's proteins.

Steps:

(1) NICD4 traffics to the nucleus
Inputs: NICD4 [cytosol]
Outputs: NICD4 [nucleoplasm]
References, PMID: 25740432

Members (1): A0A0R4IN59

These steps make up the pathway: NOTCH4 Activation and Transmission of Signal to the Nucleus
Reactome R-DRE-9013700; GO: Notch signaling pathway (GO:0007219)

Parent pathway: Signaling by NOTCH4

References, PMID: 12814948, 12386158, 20804727, 20161710, 10964583, 11518718, 10837024, 15123653, 17948123, 24667410